XMP biosynthesis via salvage pathway in Parageobacillus thermantarcticus

Class: Purine metabolism. Proteins placed by automatic annotation (unreviewed entries).

Sub-pathway: XMP from xanthine
Step 1 of 1: xanthine phosphoribosyltransferase (EC 2.4.2.22). Genes: xpt (SAMN05192569_100699, A0A1I0SWM4)
  XMP + diphosphate = xanthine + 5-phospho-alpha-D-ribose 1-diphosphate [RHEA:10800]
